Lysine biosynthesis - Bombiscardovia nodaiensis
KEGG pathway bnk00300
Organism: Bombiscardovia nodaiensis (Prokaryotes > Bacteria > Actinomycetota > Bombiscardovia)
Projected from a reference pathway through KEGG orthologs, so not all of it need apply to this organism.
Only part of this genome's gene assignments is listed here.
Class: Metabolism > Amino acid metabolism

Reactions
- N-Succinyl-LL-2,6-diaminoheptanedioate => LL-2,6-Diaminoheptanedioate. N-Succinyl-LL-2,6-diaminoheptanedioate + H2O <=> Succinate + LL-2,6-Diaminoheptanedioate (R02734, EC 3.5.1.18). Catalysed by succinyl-diaminopimelate desuccinylase: KIM372_16070.
- meso-2,6-Diaminoheptanedioate => UDP-N-acetylmuramoyl-L-alanyl-gamma-D-glutamyl-meso-2,6-diaminopimelate. ATP + UDP-N-acetylmuramoyl-L-alanyl-D-glutamate + meso-2,6-Diaminoheptanedioate <=> ADP + Orthophosphate + UDP-N-acetylmuramoyl-L-alanyl-gamma-D-glutamyl-meso-2,6-diaminopimelate (R02788, EC 6.3.2.13). Catalysed by UDP-N-acetylmuramoyl-L-alanyl-D-glutamate--2,6-diaminopimelate ligase: murE (KIM372_11310).
- UDP-N-acetylmuramoyl-L-alanyl-gamma-D-glutamyl-meso-2,6-diaminopimelate => UDP-N-acetylmuramoyl-L-alanyl-D-glutamyl-6-carboxy-L-lysyl-D-alanyl-D-alanine. ATP + UDP-N-acetylmuramoyl-L-alanyl-gamma-D-glutamyl-meso-2,6-diaminopimelate + D-Alanyl-D-alanine <=> ADP + Orthophosphate + UDP-N-acetylmuramoyl-L-alanyl-D-glutamyl-6-carboxy-L-lysyl-D-alanyl-D-alanine (R04617, EC 6.3.2.10). Catalysed by UDP-N-acetylmuramoyl-tripeptide--D-alanyl-D-alanine ligase: murF (KIM372_11810).
